EMBL GEMs Methylocystis bryophila S285: genome-scale metabolic model of Methylocystis bryophila S285
Built automatically with CarveMe from the RefSeq genome (Machado et al. 2018, PMID 30192979).

The model has 1549 reactions, 1148 metabolites and 709 genes. Metabolites by compartment: cytosol 824, periplasm 184, extracellular space 140.
The model file names no subsystems; reactions are grouped by the subsystem or pathway that their identifiers have in BiGG, VMH, KEGG or MetaCyc, so a group may be only a fragment of its pathway.

Subsystems (reactions, genes):
- Exchange and demand reactions: 141, 0
- Cofactor and Prosthetic Group Biosynthesis: 140, 113
- Cell Envelope Biosynthesis: 129, 59
- Glycerophospholipid metabolism: 123, 18
- Transport, Inner Membrane: 110, 33
- Transport, Outer Membrane Porin: 75, 3
- Nucleotide Salvage Pathway: 74, 41
- Alternate Carbon Metabolism: 52, 55
- Membrane Lipid Metabolism: 51, 25
- Transport: 42, 35
- Inorganic Ion Transport and Metabolism: 39, 32
- Lipopolysaccharide Biosynthesis / Recycling: 33, 16
- Arginine and proline metabolism: 30, 26
- Murein Recycling: 28, 20
- Oxidative Phosphorylation: 27, 23
- Transport, extracellular: 22, 12
- Purine and Pyrimidine Biosynthesis: 20, 20
- Tyrosine, Tryptophan, and Phenylalanine Metabolism: 20, 24
- Valine, leucine, and isoleucine metabolism: 18, 14
- Glycolysis / Gluconeogenesis: 17, 19
- Lysine metabolism: 16, 7
- Transport, Outer Membrane: 15, 6
- Methionine Metabolism: 15, 18
- PHAs Metabolism: 14, 1
- Threonine and Lysine Metabolism: 13, 14
- Folate Metabolism: 13, 10
- Reactions with no subsystem: 12, 9
- Murein Biosynthesis: 12, 8
- Histidine metabolism: 11, 14
- Pentose phosphate pathway: 11, 12
- Citric Acid Cycle: 10, 13
- Cysteine Metabolism: 10, 23
- Pyruvate metabolism: 9, 7
- Tyrosine metabolism: 7, 4
- Energy Metabolism: 7, 8
- Valine, leucine and isoleucine degradation: 7, 5
- Phosphate and sulfur: 7, 1
- Glycine and Serine Metabolism: 7, 10
- Nitrogen metabolism: 7, 12
- 4 hydroxyphenylacetate catabolism: 6, 2
- Anaplerotic Reactions: 6, 8
- Alanine and Aspartate Metabolism: 5, 8
- Sulfur metabolism: 5, 5
- Carbohydrates and related molecules: 5, 1
- Fatty acid activation: 5, 2
- Amino acids and related molecules: 5, 4
- Nucleotides: 4, 3
- Methylglyoxal Metabolism: 4, 4
- Central Metabolism: 4, 5
- Glycine, serine, alanine, and threonine metabolism: 4, 3
- NAD Metabolism: 4, 2
- Aromatic Acid Breakdown: 3, 2
- Lipids: 3, 2
- Fatty Acid Degradation: 3, 5
- Propanoate metabolism: 3, 3
- Glycine, serine and threonine metabolism: 3, 4
- Membrane bioenergetics: 3, 2
- Fructose and mannose metabolism: 3, 3
- Galactose metabolism: 3, 1
- Glutamate metabolism: 3, 4
- Nucleotides and nucleic acids: 2, 3
- Nucleotide Metabolism: 2, 2
- TCA cycle: 2, 2
- Amino Acid Metabolism: 2, 2
- Glycerolipid metabolism: 2, 2
- Respiratory chain: 2, 1
- Aromatic Compound degradation: 2, 0
- Purine metabolism: 2, 0
- Folate biosynthesis: 2, 1
- Riboflavin metabolism: 2, 3
- Polyprenyl Metabolism: 2, 1
- Photosynthesis: 2, 1
- Glyoxylate and dicarboxylate metabolism: 2, 5
- Glutathione metabolism: 2, 1
- Terpenoid backbone biosynthesis: 2, 2
- Vitamins and Cofactor Biosynthesis: 2, 2
- Biomass and maintenance functions: 2, 2
- Fatty Acid Metabolism: 2, 0
- Respiration: 2, 3
- Aromatic Compounds Degradation, B Ketoadipate pathway: 1, 0
- Benzoate degradation: 1, 1
- Urea cycle and metabolism of amino groups: 1, 1
- Aminosugars metabolism: 1, 0
- Pyruvate Met: 1, 1
- Coenzymes and prosthetic groups: 1, 1
- IMP Biosynthesis: 1, 2
- Redox Metabolism: 1, 1
- Ubiquinone Biosynthesis: 1, 1
- ROS Detoxification: 1, 1
- Cellulose Metabolism: 1, 1
- Other Amino Acid Metabolism: 1, 1
- Methane metabolism: 1, 2
- One carbon pool by folate: 1, 1
- Putative Transporters: 1, 1
- DGLU transport: 1, 0
- Glyoxylate Metabolism: 1, 1
- Calvin cycle/Pentose phosphate pathway: 1, 1
- Butanoate metabolism: 1, 6
- Inositol phosphate metabolism: 1, 0
- 1 2 Propanediol Catabolism: 1, 1
- Inositol Metabolism: 1, 1
- Nicotinate and nicotinamide metabolism: 1, 1
- Other: 1, 0
- Nitrite metabolism: 1, 1
- Photorespiration/Glyoxylate Degredation: 1, 2
- Vitamin B6 metabolism: 1, 1
- Pyridoxine Metabolism: 1, 1
- Alternate Carbon source: 1, 0
- Secondary transporters: 1, 0
- Alanine, aspartate and glutamate metabolism: 1, 1
- Oxidoreduction of electron transfer metabolites: 1, 1
- Cofactor and Prosthetic Group Metabolism: 1, 3

Biomass reaction Biomass reaction: 0.000215957 10-Formyltetrahydrofolate + 0.497466 L-Alanine + 0.000215957 S-Adenosyl-L-methionine + 0.286451 L-Arginine + 0.233442 L-Asparagine + 0.233442 L-Aspartate + 52.4155 ATP + 0.00504062 Calcium + 0.00504062 Chloride + 0.000557809 Coenzyme A + 9.68419e-05 Co2+ + 0.129292 CTP + 0.000686609 Cu2+ + 0.0886878 L-Cysteine + 0.0253397 DATP + 0.0261638 DCTP + 0.0261638 DGTP + 0.0253397 DTTP + 0.000215957 Flavin adenine dinucleotide oxidized + 0.00650293 Fe2+ + 0.00756142 Fe3+ + 0.254849 L-Glutamine + 0.254849 L-Glutamate + 0.59329 Glycine + 0.208303 GTP + 47.0666 H2O + 0.0917461 L-Histidine + 0.281354 L-Isoleucine + 0.189029 Potassium + 0.436303 L-Leucine + 0.332324 L-Lysine + 0.148832 L-Methionine + 0.00840103 Magnesium + 0.000215957 5,10-Methylenetetrahydrofolate + 0.000669178 Mn2+ + 9.68419e-05 Menaquinol 8 + 0.00177318 Nicotinamide adenine dinucleotide + 0.000432883 Nicotinamide adenine dinucleotide phosphate + 0.179414 L-Phenylalanine + 0.214074 L-Proline + 0.000215957 Pyridoxal 5'-phosphate + 0.000215957 Riboflavin + 0.208977 L-Serine + 0.004201 Sulfate + 0.000215957 5,6,7,8-Tetrahydrofolate + 0.000215957 Thiamine diphosphate + 0.245675 L-Threonine + 0.0550478 L-Tryptophan + 0.133541 L-Tyrosine + 0.0968419 Undecaprenyl-diphospho-N-acetylmuramoyl-(N-acetylglucosamine)-L-ala-D-glu-meso-2,6-diaminopimeloyl-D-ala-D-ala + 0.139553 UTP + 0.409798 L-Valine + 0.000330231 Zinc => 52.2462 ADP + 52.2462 H+ + 52.242 Phosphate + 0.749462 Diphosphate